Glycolate biosynthesis in Nitrosococcus halophilus Nc 4

Class: Organic acid metabolism. Proteins placed by automatic annotation (unreviewed entries).

Sub-pathway: glycolate from 2-phosphoglycolate
Step 1 of 1: phosphoglycolate phosphatase (EC 3.1.3.18). Genes: gph (Nhal_0685, D5BWY4)
  2-phosphoglycolate + H2O = glycolate + phosphate [RHEA:14369]
